Vesicle trafficking > ER export trafficking > vesicle tethering
Oryza alta, MapMan bin assignment (PLAZA 5.0)

Identifier: 22.1.3
Parent bin: Vesicle trafficking > ER export trafficking
Child terms with annotated genes: Vesicle trafficking > ER export trafficking > vesicle tethering > TRAPP-I tethering complex (14)

Vesicle trafficking > ER export trafficking > vesicle tethering > TRAPP-I tethering complex (14):
- GWHGAZTO030334
- GWHGAZTO045290
- GWHGAZTO004650
- GWHGAZTO019491
- GWHGAZTO055444
- GWHGAZTO071135
- GWHGAZTO003020
- GWHGAZTO096748
- GWHGAZTO092796
- GWHGAZTO080024
- GWHGAZTO057020
- GWHGAZTO036950
- GWHGAZTO085839
- GWHGAZTO050251
